Protoporphyrin-IX biosynthesis in Micromonospora deserti

Class: Porphyrin-containing compound metabolism. Proteins placed by automatic annotation (unreviewed entries).

Sub-pathway: 5-aminolevulinate from L-glutamyl-tRNA(Glu)
Step 1 of 2: glutamyl-tRNA reductase (EC 1.2.1.70). Genes: hemA (C1I99_08430, A0A2W2DMK0)
  (S)-4-amino-5-oxopentanoate + tRNA(Glu) + NADP(+) = L-glutamyl-tRNA(Glu) + NADPH + H(+) [RHEA:12344]
Step 2 of 2: glutamate-1-semialdehyde 2,1-aminomutase (EC 5.4.3.8). Genes: hemL (C1I99_16905, A0A2W2CB45)
  (S)-4-amino-5-oxopentanoate = 5-aminolevulinate [RHEA:14265]

Sub-pathway: coproporphyrinogen-III from 5-aminolevulinate
Step 1 of 4: porphobilinogen synthase (EC 4.2.1.24). Genes: C1I99_08415 (A0A2W2D602)
  2 5-aminolevulinate = porphobilinogen + 2 H2O + H(+) [RHEA:24064]
Step 4 of 4: uroporphyrinogen decarboxylase (EC 4.1.1.37). Genes: hemE (C1I99_29740, A0A2W2BZG5)
  uroporphyrinogen III + 4 H(+) = coproporphyrinogen III + 4 CO2 [RHEA:19865]
